Organism: Mycobacterium parmense. Proteins placed by automatic annotation (unreviewed entries).

Member: diacylglycerol O-acyltransferase (EC 2.3.1.20). Genes: MPRM_08300 (A0A7I7YPI4), MPRM_04340 (A0A7I7YQE7), MPRM_15390 (A0A7I7YQW8), MPRM_19290 (A0A7I7YS25), MPRM_15940 (A0A7I7YTI9), MPRM_14620 (A0A7I7YTV7), MPRM_26500 (A0A7I7YUH6), tgs3 (MPRM_28210, A0A7I7YUT6), MPRM_20740 (A0A7I7YUX0), MPRM_35730 (A0A7I7YY58), MPRM_29620 (A0A7I7YY76), tgs2 (MPRM_41790, A0A7I7YYE0), MPRM_45860 (A0A7I7YZH1), MPRM_38620 (A0A7I7Z0Q3), MPRM_48650 (A0A7I7Z2Y5)
  an acyl-CoA + a 1,2-diacyl-sn-glycerol = a triacyl-sn-glycerol + CoA [RHEA:10868]

Pathway: triacylglycerol biosynthesis (glycerolipid metabolism) in Mycobacterium parmense.
